Organism: Malus domestica
Source: MapMan bin assignment (PLAZA 5.0)

Genes assigned to this bin (1):
- MD03G1150700

MapMan bin: Clade-specific metabolism > Brassicaceae > glucosinolate degradation > nitrilase
Identifier: 30.1.2.5
Parent bin: Clade-specific metabolism > Brassicaceae > glucosinolate degradation
